# Multi-process regulation > phosphatidylinositol and inositol phosphate system > biosynthesis > inositol phosphate kinase activities > inositol polyphosphate multikinase (IPK2)

Organism: Populus trichocarpa
Source: MapMan bin assignment (PLAZA 5.0)

Genes assigned to this bin (2):
- LOC7457590 (inositol polyphosphate multikinase alpha)
- LOC7484353 (inositol polyphosphate multikinase alpha)

Identifier: 27.5.1.5.2
Parent bin: Multi-process regulation > phosphatidylinositol and inositol phosphate system > biosynthesis > inositol phosphate kinase activities
